# D-Amino acid metabolism - Dactylosporangium vinaceum NRRL B-16297
KEGG pathway dvc00470
Organism: Dactylosporangium vinaceum NRRL B-16297 (Prokaryotes > Bacteria > Actinomycetota > Dactylosporangium)
Genes are placed on KEGG's reference pathway by orthology. The organism may not use every step.
Class: Metabolism > Metabolism of other amino acids

Reactions
- D-Arginine => 5-Guanidino-2-oxopentanoate. D-Arginine + Acceptor + H2O <=> 5-Guanidino-2-oxopentanoate + Ammonia + Reduced acceptor (R11018, EC 1.4.99.6). Catalysed by D-arginine dehydrogenase: Dvina_47570.
- cis-4-Hydroxy-D-proline => 1-Pyrroline-4-hydroxy-2-carboxylate. cis-4-Hydroxy-D-proline + Oxygen <=> 1-Pyrroline-4-hydroxy-2-carboxylate + Hydrogen peroxide (R04221, EC 1.4.3.3). Catalysed by D-amino-acid oxidase: Dvina_05660, Dvina_06075, Dvina_08015.
- D-Ornithine => 5-Amino-2-oxopentanoic acid. D-Ornithine + H2O + Oxygen <=> 5-Amino-2-oxopentanoic acid + Ammonia + Hydrogen peroxide (R02457, EC 1.4.3.3). Catalysed by D-amino-acid oxidase: Dvina_05660, Dvina_06075, Dvina_08015.
- D-Arginine => 5-Guanidino-2-oxopentanoate. D-Arginine + H2O + Oxygen <=> 5-Guanidino-2-oxopentanoate + Ammonia + Hydrogen peroxide (R02923, EC 1.4.3.3). Catalysed by D-amino-acid oxidase: Dvina_05660, Dvina_06075, Dvina_08015.
- L-Alanine <=> D-Alanine (R00401, EC 5.1.1.1). Catalysed by Alr-MurF fusion protein: alr (Dvina_02215).
- L-Aspartate <=> D-Aspartate (R00491, EC 5.1.1.13). Catalysed by aspartate racemase: Dvina_31410.
- D-Glutamine => D-Glutamate. D-Glutamine + H2O <=> D-Glutamate + Ammonia (R01579, EC 3.5.1.2). Catalysed by phosphoribosylformylglycinamidine synthase subunit PurQ / glutaminase: purQ (Dvina_52330).
- D-Proline => 1-Pyrroline-2-carboxylate. D-Proline + Oxygen <=> 1-Pyrroline-2-carboxylate + Hydrogen peroxide (R02894, EC 1.4.3.3). Catalysed by D-amino-acid oxidase: Dvina_05660, Dvina_06075, Dvina_08015.
- LL-2,6-Diaminoheptanedioate <=> meso-2,6-Diaminoheptanedioate (R02735, EC 5.1.1.7). Catalysed by diaminopimelate epimerase: Dvina_08940.
- meso-2,6-Diaminoheptanedioate => L-Lysine. meso-2,6-Diaminoheptanedioate <=> L-Lysine + CO2 (R00451, EC 4.1.1.20). Catalysed by diaminopimelate decarboxylase: lysA (Dvina_07185), Dvina_38590.
- D-Lysine <=> (2R,5S)-2,5-Diaminohexanoate (R02852, EC 5.4.3.3). Catalysed by beta-lysine 5,6-aminomutase alpha subunit: Dvina_27775; beta-lysine 5,6-aminomutase beta subunit: Dvina_27770.
